Gluconeogenesis in Fusarium venenatum

Class: Carbohydrate biosynthesis. Proteins placed by automatic annotation (unreviewed entries).

Member: pyruvate, water dikinase (EC 2.7.9.2). Genes: A0A2L2SPK2
  pyruvate + ATP + H2O = phosphoenolpyruvate + AMP + phosphate + 2 H(+) [RHEA:11364]
Member: triose-phosphate isomerase (EC 5.3.1.1). Genes: A0A2L2T4G0
  D-glyceraldehyde 3-phosphate = dihydroxyacetone phosphate [RHEA:18585]
Member: phosphoenolpyruvate carboxykinase (ATP) (EC 4.1.1.49). Genes: A0A2L2T952
  oxaloacetate + ATP = phosphoenolpyruvate + ADP + CO2 [RHEA:18617]
Member: pyruvate carboxylase (EC 6.4.1.1). Genes: A0A2L2SNL1
  hydrogencarbonate + pyruvate + ATP = oxaloacetate + ADP + phosphate + H(+) [RHEA:20844]
